# Protein homeostasis > proteolysis > metallopeptidase activities > carboxypeptidase activities > M14-class carboxypeptidase (SOL)

Organism: Lotus japonicus
Source: MapMan bin assignment (PLAZA 5.0)

Genes assigned to this bin (1):
- Lj5g0014499

Identifier: 19.4.5.7.2
Parent bin: Protein homeostasis > proteolysis > metallopeptidase activities > carboxypeptidase activities
